Acetoin degradation in Petropleomorpha daqingensis

Class: Ketone degradation. Proteins placed by automatic annotation (unreviewed entries).

Other members. Genes: GGQ55_000031 (A0A853CC59)
